Organism: Zostera marina
Source: MapMan bin assignment (PLAZA 5.0)

Genes assigned to this bin (14):
Zosma01g12870 Zosma01g26210 Zosma01g26840 Zosma02g02440 Zosma02g14640 Zosma02g19940 Zosma03g31180 Zosma04g16680 Zosma04g18510 Zosma05g04810 Zosma05g31450 Zosma06g01850 Zosma1196g00010 Zosma50g00130

MapMan bin: RNA biosynthesis > transcriptional regulation > GRF-GIF transcription factor complex > component GRF
Identifier: 15.5.50.1
Parent bin: RNA biosynthesis > transcriptional regulation > GRF-GIF transcription factor complex
